Path2Models BMID000000141880: Selenocompound metabolism
Organism: Mycobacterium ulcerans (strain Agy99)
10 reactions and 10 genes.
The model assigns no subsystems; reactions are grouped by the KEGG pathway of their KEGG reaction, so a group may be only a fragment of its pathway. Arrows are two-way because the pipeline did not curate directions.

- 2 H(+) + 3 H2O + 3 NADP(+) + hydrogen selenide <=> 5 H(+) + selenous acid + 3 NADPH in the intracellular. Hydrogen selenide:NADP+ oxidoreductase (EC 1.8.1.2, 1.8.1.9), encoded by MUL_5066.
- H(+) + L-alanine zwitterion + an oxidized electron acceptor + hydrogen selenide <=> AH2 + L-selenocysteine zwitterion in the intracellular. L-selenocysteine selenide-lyase (L-alanine-forming) (EC 4.4.1.16), encoded by MUL_1865 or MetaCyc_GCUY_4396_MONOMER.
- H(+) + O-phosphonato-L-homoserine(2-) + L-selenocysteine zwitterion <=> H(+) + L-selenocystathionine + phosphate in the intracellular. O-phosphorylhomoserine:selenocysteine Se-(3-amino-3-carboxypropyl)transferase (EC 2.5.1.-, 2.5.1.48), encoded by MUL_0201.
- H(+) + L-selenocystathionine + succinate(2-) <=> L-selenocysteine zwitterion + O-succinyl-L-homoserinate(1-) in the intracellular. O4-succinyl-L-homoserine:L-selenocysteine Se-(3-amino-3-carboxypropyl)transferase (EC 2.5.1.48), encoded by MUL_0201.
- 2 H(+) + NH4(+) + pyruvate + selenohomocysteine <=> 2 H(+) + L-selenocystathionine + H2O in the intracellular. Selenocystathionine L-homocysteine-lyase (deaminating) (EC 4.4.1.8), encoded by MUL_2727.
- 2 H(+) + selenic acid + ATP <=> 2 H(+) + diphosphate(3-) + adenosine 5'-phosphoselenate in the intracellular. ATP:selenate adenylyltransferase (EC 2.7.7.4), encoded by MUL_3995 or MUL_3996.
- diphosphate(3-) + AMP + Sem-tRNA(Met) <=> L-selenomethionine + ATP + tRNA(Met) in the intracellular. Selenomethionine:tRNAMet ligase (AMP-forming) (EC 6.1.1.10), encoded by MUL_4654.
- 5 H(+) + L-selenomethionine + tetrahydropteroyltri-L-glutamate(4-) <=> 5 H(+) + selenohomocysteine + 5-methyltetrahydropteroyltri-L-glutamate(4-) in the intracellular. 5-methyltetrahydropteroyltri-L-glutamate:L-selenohomocysteine Se-methyltransferase (EC 2.1.1.13, 2.1.1.14), encoded by MUL_0138 or MUL_0395.
- H2O + Se-methyl-L-selenocysteine zwitterion <=> NH4(+) + pyruvate + methylselenol in the intracellular. Se-methyl-L-selenocysteine methaneselenol-lyase (deaminating; pyruvate-forming) (EC 4.4.1.16), encoded by MUL_1865.
- 2 H2O + 2 NADP(+) + methylselenol <=> 2 H(+) + Methylselenic acid + 2 NADPH in the intracellular. methaneselenol:NADP+ oxidoreductase (EC 1.8.1.9), encoded by MUL_5066.